One subsystem of Roseitalea-porphyridii (paromita98/RECONSTRUCTION-OF-GENOME-SCALE-METABOLIC-MODEL), a genome-scale metabolic model of Roseitalea porphyridii: 3 reactions and 2 genes.

- L-Inositol + Indole-3-acetyl-beta-1-D-glucoside <-> D-Glucose + Indole-3-acetyl-myo-inositol in the cytosol. Indole-3-acetyl-beta-1-D-glucoside:myo-inositol indoleacetyltransferase (EC 2.3.1.72), encoded by NZ_CP036532_1_2259235_2259915 and NZ_CP036532_1_2259998_2260591.
- L-Inositol + Indole-3-acetyl-beta-1-D-glucose <-> beta-D-Glucose + Indole-3-acetyl-myo-inositol in the cytosol. Indole-3-acetyl-beta-1-D-glucoside:myo-inositol indoleacetyltransferase (EC 2.3.1.72), encoded by NZ_CP036532_1_2259235_2259915 and NZ_CP036532_1_2259998_2260591.
- L-Inositol + Indole-3-acetyl-beta-1-D-glucose <-> Indole-3-acetyl-myo-inositol + ALPHA-D-GLUCOSE in the cytosol. Indole-3-acetyl-beta-1-D-glucoside:myo-inositol indoleacetyltransferase (EC 2.3.1.72), encoded by NZ_CP036532_1_2259235_2259915 and NZ_CP036532_1_2259998_2260591.

Genes: NZ_CP036532_1_2259235_2259915, NZ_CP036532_1_2259998_2260591

Subsystem: indole-3-acetate inactivation IX